# Oxidative phosphorylation - Thermotomaculum hydrothermale
KEGG pathway thyd00190
Organism: Thermotomaculum hydrothermale (Prokaryotes > Bacteria > Acidobacteriota > Thermotomaculum)
The steps and any description are KEGG's general ones. This genome's genes are matched to them by orthology.
Class: Metabolism > Energy metabolism

Genes
- TTHT_1265: NADH-quinone oxidoreductase subunit
- TTHT_1757: NADH-quinone oxidoreductase subunit
- TTHT_1264: NADH-quinone oxidoreductase subunit
- TTHT_1756: NADH-quinone oxidoreductase subunit
- TTHT_1928: NADH-quinone oxidoreductase subunit
- TTHT_1755: NADH-quinone oxidoreductase subunit

Modules complete in this genome
- NADH:quinone oxidoreductase, prokaryotes (M00144)
- F-type ATPase, prokaryotes and chloroplasts (M00157)
